CTP biosynthesis via de novo pathway in Salinibacillus xinjiangensis

Class: Pyrimidine metabolism. Proteins placed by automatic annotation (unreviewed entries).

Sub-pathway: UDP from UMP (UMPK route)
Step 1 of 1: UMP kinase (EC 2.7.4.22). Genes: pyrH (GH754_03390, A0A6G1X373)
  UMP + ATP = UDP + ADP [RHEA:24400]

Sub-pathway: CTP from UDP
Step 2 of 2: CTP synthase (glutamine hydrolyzing) (EC 6.3.4.2). Genes: pyrG (GH754_07795, A0A6G1X5L0)
  UTP + L-glutamine + ATP + H2O = CTP + L-glutamate + ADP + phosphate + 2 H(+) [RHEA:26426]
  L-glutamine + H2O = L-glutamate + NH4(+) [RHEA:15889]
  UTP + NH4(+) + ATP = CTP + ADP + phosphate + 2 H(+) [RHEA:16597]
